Organism: Chara braunii
Source: MapMan bin assignment (PLAZA 5.0)

Genes assigned to this bin (17):
CBR_g12241, CBR_g23661, CBR_g23663, CBR_g24052, CBR_g24084, CBR_g24107, CBR_g28558, CBR_g30214, CBR_g30215, CBR_g36670, CBR_g39512, CBR_g52030, CBR_g54012, CBR_g5575, CBR_g8736, CBR_g8738, CBR_g9045

MapMan bin: RNA biosynthesis > transcriptional regulation > transcription factor (C3H-ZF)
Identifier: 15.5.16
Parent bin: RNA biosynthesis > transcriptional regulation
